Organism: Thermodesulfitimonas autotrophica. Proteins placed by automatic annotation (unreviewed entries).

Member: thymidylate synthase (FAD) (EC 2.1.1.148). Genes: thyX (EDD75_0798, A0A3N5BS27)
  dUMP + (6R)-5,10-methylene-5,6,7,8-tetrahydrofolate + NADPH + H(+) = dTMP + (6S)-5,6,7,8-tetrahydrofolate + NADP(+) [RHEA:29043]

Pathway: dTTP biosynthesis (pyrimidine metabolism) in Thermodesulfitimonas autotrophica.
